Organism: Mus musculus (translated from human by orthology)
Evidence: text mining, prediction, high-throughput screens or automatic expansion of pathway diagrams; not curated as such by hand

Text-mined or predicted regulation:
Nfe2l2 (Nuclear factor erythroid 2-related factor 2) induces transcription of [this gene product] [ExTRI; PMID 18694732]
Rela (Transcription factor p65) induces transcription of [this gene product] [ExTRI; PMID 23144749]
Transcription factors without a cited paper, each regulates transcription of [this gene product]: Cebpa, E2f1, Esr1, Ets1, Foxa1, Foxp1, Hnf4a, Prdm14, Stat1, Tfap2c [PAZAR, DoRothEA confidence D]; Creb1 [RegNetwork, TRED, DoRothEA confidence D]; Ctcf [ENCODE-proximal, PAZAR, DoRothEA confidence D]; Nrf1 [ReMap, DoRothEA confidence D]; Rad21 [ENCODE-proximal]

Target: Pmp22
Identifier: Q5SXS3